Organism: Oryza sativa ssp. japonica
Source: MapMan bin assignment (PLAZA 5.0)

Subgroup 1 (3):
- LOC4340788 (UDP-glycosyltransferase CGT)
- LOC9266253 (UDP-glycosyltransferase CGT-like)
- LOC4340787 (UDP-glycosyltransferase CGT)

MapMan bin: Protein modification > glycosylation > C-linked glycosylation
Identifier: 18.1.3
Parent bin: Protein modification > glycosylation
Child terms with annotated genes: Protein modification > glycosylation > C-linked glycosylation > C-glucosyltransferase (CGT) (3)
